Organism: Daucus carota
Source: MapMan bin assignment (PLAZA 5.0)

Genes assigned to this bin (1):
- DCAR_009407

MapMan bin: RNA processing > organelle machinery > RNA modification > C-to-U RNA editing > PPR-type RNA editing factor activities > RNA editing factor (SLO4)
Identifier: 16.11.3.3.4.38
Parent bin: RNA processing > organelle machinery > RNA modification > C-to-U RNA editing > PPR-type RNA editing factor activities
